Glyoxylate and dicarboxylate metabolism - Leptospira mayottensis
KEGG pathway lmay00630
Organism: Leptospira mayottensis (Prokaryotes > Bacteria > Spirochaetota > Leptospira)
Genes are placed on KEGG's reference pathway by orthology. The organism may not use every step.
Class: Metabolism > Carbohydrate metabolism

Glyoxylate cycle (module M00012, partly present):
Step 1: Acetyl-CoA + Oxaloacetate <=> Citrate. Citrate + CoA <=> Acetyl-CoA + H2O + Oxaloacetate (R00351, EC 2.3.3.1). Catalysed by citrate synthase: DPV73_08110, gltA (DPV73_09830).
Step 2: Citrate <=> cis-Aconitate. Citrate <=> cis-Aconitate + H2O (R01325, EC 4.2.1.3). Catalysed by aconitate hydratase: DPV73_19375.
Step 3: cis-Aconitate <=> Isocitrate. Isocitrate <=> cis-Aconitate + H2O (R01900, EC 4.2.1.3). Catalysed by aconitate hydratase: DPV73_19375.
Step 4: Isocitrate => Glyoxylate. Reaction R00479. No gene is listed for this step.
Step 5: Acetyl-CoA + Glyoxylate => (S)-Malate. Reaction R00472 or R00473 then R10612. No gene is listed for this step.
Step 6: (S)-Malate <=> Oxaloacetate. (S)-Malate + NAD+ <=> Oxaloacetate + NADH + H+ (R00342, EC 1.1.1.37). Catalysed by malate dehydrogenase: DPV73_13685.

Further reactions:
Acetyl-CoA => Acetoacetyl-CoA. 2 Acetyl-CoA <=> CoA + Acetoacetyl-CoA (R00238, EC 2.3.1.9). Catalysed by acetyl-CoA C-acetyltransferase: DPV73_02205, DPV73_06070.
Crotonoyl-CoA => (2S)-Ethylmalonyl-CoA. (2S)-Ethylmalonyl-CoA + NADP+ <=> Crotonoyl-CoA + CO2 + NADPH + H+ (R09291, EC 1.3.1.85). Catalysed by crotonyl-CoA carboxylase/reductase: ccrA (DPV73_07740).
(2R)-Ethylmalonyl-CoA <=> (2S)-Methylsuccinyl-CoA (R09292, EC 5.4.99.63). Catalysed by ethylmalonyl-CoA mutase: DPV73_18965.
(2S)-Methylsuccinyl-CoA => 2-Methylfumaryl-CoA. (2S)-Methylsuccinyl-CoA + Electron-transferring flavoprotein <=> 2-Methylfumaryl-CoA + Reduced electron-transferring flavoprotein (R09293, EC 1.3.8.12). Catalysed by (2S)-methylsuccinyl-CoA dehydrogenase: DPV73_01935.
2-Methylfumaryl-CoA => L-erythro-3-Methylmalyl-CoA. L-erythro-3-Methylmalyl-CoA <=> 2-Methylfumaryl-CoA + H2O (R05076, EC 4.2.1.148). Catalysed by 2-methylfumaryl-CoA hydratase: DPV73_12235.
(R)-Methylmalonyl-CoA <=> Succinyl-CoA (R00833, EC 5.4.99.2). Catalysed by methylmalonyl-CoA mutase: DPV73_18435, DPV73_18440.
2-Phosphoglycolate => Glycolate. 2-Phosphoglycolate + H2O <=> Glycolate + Orthophosphate (R01334, EC 3.1.3.18). Catalysed by phosphoglycolate phosphatase: DPV73_11290.
Hydrogen peroxide => Oxygen. 2 Hydrogen peroxide <=> Oxygen + 2 H2O (R00009, EC 1.11.1.6). Catalysed by catalase: DPV73_12675.
Glycine => L-Serine. 5,10-Methylenetetrahydrofolate + Glycine + H2O <=> Tetrahydrofolate + L-Serine (R00945, EC 2.1.2.1). Catalysed by glycine hydroxymethyltransferase: glyA (DPV73_17170).
Glycine => Ammonia. Glycine + Tetrahydrofolate + NAD+ <=> 5,10-Methylenetetrahydrofolate + Ammonia + CO2 + NADH + H+ (R01221, EC 1.4.1.27). Catalysed by glycine cleavage system P protein (glycine dehydrogenase): gcvP (DPV73_07045); dihydrolipoyl dehydrogenase: lpdA (DPV73_11120), lpdA (DPV73_17140); glycine cleavage system T protein (aminomethyltransferase): gcvT (DPV73_07055); glycine cleavage system H protein: gcvH (DPV73_07050).
L-Glutamate => L-Glutamine. ATP + L-Glutamate + Ammonia <=> ADP + Orthophosphate + L-Glutamine (R00253, EC 6.3.1.2). Catalysed by glutamine synthetase: glnA (DPV73_11510).
D-Glycerate => 2-Phospho-D-glycerate. D-Glycerate + ATP <=> 2-Phospho-D-glycerate + ADP (R08572, EC 2.7.1.165). Catalysed by glycerate 2-kinase: DPV73_12085.
Acetate => Acetyl-CoA. ATP + Acetate + CoA <=> AMP + Diphosphate + Acetyl-CoA (R00235, EC 6.2.1.1). Catalysed by acetyl-CoA synthetase: acs (DPV73_05850).

Modules complete in this genome:
Glycine cleavage system (M00621)
